MapMan bin: Coenzyme metabolism > molybdenum cofactor biosynthesis > modification > molybdopterin sulfurase (ABA3)
Species: Durio zibethinus
Database: MapMan bin assignment (PLAZA 5.0)
Identifier: 7.1.4.1
Parent bin: Coenzyme metabolism > molybdenum cofactor biosynthesis > modification

Genes assigned to this bin (2):
- Duzib268G1426
- Duzib213G0844
